One subsystem of Path2Models BMID000000141799, a genome-scale metabolic model of Pan troglodytes: 1 reaction and 1 gene.
The model assigns no subsystems; reactions are grouped by the KEGG pathway of their KEGG reaction, so a group may be only a fragment of its pathway. Arrows are two-way because the pipeline did not curate directions.

- H(+) + NADPH + cholesta-5,7-dien-3beta-ol ⇌ cholesterol + NADP(+) in the intracellular. Cholesterol:NADP+ delta7-oxidoreductase (EC 1.3.1.21), encoded by DHCR7.

Subsystem: Insect hormone biosynthesis